A KEGG organism pathway
Organism: Otolemur garnettii (small-eared galago) (Eukaryotes > Animals > Mammals > Primates)
Genes are placed on KEGG's reference pathway by orthology. The organism may not use every step.

Interactions and regulation (reference wiring, genes placed by orthology)
Key: -> activation, -| inhibition, => induced expression, =| repressed expression, --- binding, -+- dissociation, ..> indirect effect, -/- lost interaction, ... state change.
IL1B -> IL1R1/IL1RAP
IL1R1/IL1RAP -> MAPK14 group (MAPK14, MAPK13, MAPK11, MAPK12); MTOR (indirect effect)
MTOR => IRF4/105886818 [IRF4]; RORC; RORA (indirect effect)
MAPK14 group => IRF4/105886818 [IRF4]; RORC; RORA (indirect effect)
TGFB1 -> TGFBR1/TGFBR2
TGFBR1/TGFBR2 -> SMAD2/SMAD3/SMAD4
SMAD2/SMAD3/SMAD4 => RORC; RORA; IL23R/IL12RB1
IL21 -> the complex of JAK1/JAK3 + IL21R/IL2RG
IL6 -> the complex of JAK1/JAK2 + IL6R/IL6ST
IL23A -> the complex of JAK2 + TYK2 + IL23R/IL12RB1
IL21R/IL2RG -> STAT3
STAT3 => RORC; RORA; HIF1A; IL23R/IL12RB1; IL17A; IL17F; IL21; IL22
IL6R/IL6ST -> STAT3
IL23R/IL12RB1 -> STAT3
CD4 --- LCK
LCK -> 100944134 [ZAP70]
100944134 [ZAP70] -> LAT
LAT -> PLCG1
LAT -> MAPK1/MAPK3; MAPK14 group; MAPK9/MAPK8/MAPK10 (indirect effect)
PLCG1 -> D-myo-Inositol 1,4,5-trisphosphate; Diacylglycerol
Diacylglycerol -> PRKCQ
MAPK14 group -> JUN (phosphorylation)
MAPK1/MAPK3 -> FOS (phosphorylation)
MAPK9/MAPK8/MAPK10 -> JUN (phosphorylation)
Calcium cation -> PPP3CC group (PPP3CC, PPP3CA, PPP3CB, PPP3R2, PPP3R1)
PPP3CC group -> NFATC2/NFATC1/NFATC3 (dephosphorylation)
NFATC2/NFATC1/NFATC3 => IL17A; IL17F; IL21; IL22
the complex of HSP90AB1/100954869 [HSP90A] + AHR -> IL17A; IL17F; IL21; IL22 (indirect effect)
the complex of RORC + RORA => IL17A; IL17F; IL21; IL22
the complex of CD3E + CD3D + CD247 --- 100944134 [ZAP70]
CHUK/IKBKB/IKBKG phosphorylates NFKBIB/NFKBIA/NFKBIE
IL4 -> the complex of JAK1/JAK3 + IL4R/IL2RG
IL4R/IL2RG -> STAT6
STAT6 => GATA3
GATA3 =| RORC
IL27/EBI3 -> the complex of IL27RA + JAK1/JAK2 + TYK2
IFNG -> the complex of JAK1/JAK2 + IFNGR1/IFNGR2
IL27RA -> STAT1
STAT1 => TBX21
IFNGR1/IFNGR2 -> STAT1
TBX21 -| RUNX1
RUNX1 => RORC
SMAD2/SMAD3/SMAD4 => FOXP3
IL2 -> the complex of JAK1/JAK3 + IL2RA/IL2RB/IL2RG
Retinoate -> the complex of RARA + RXRA/RXRB/RXRG (indirect effect)
the complex of RARA + RXRA/RXRB/RXRG => FOXP3
IL2RA/IL2RB/IL2RG -> STAT5A/100955743 [STAT5B]
STAT5A/100955743 [STAT5B] => FOXP3
FOXP3 --- RUNX1
FOXP3 -| RORC
RORC => IL17A; IL17F; IL21; IL22

Genes
IL1B (100944877): interleukin-1 beta [K04519]
IL1R1 (100959140): interleukin-1 receptor type 1 [K04386]
IL1RAP (100952305): interleukin-1 receptor accessory protein isoform X1 [K04723]
MAPK14 (100956269): mitogen-activated protein kinase 14 isoform X1 [K04441; EC 2.7.11.24]
MAPK13 (100957118): mitogen-activated protein kinase 13 [K04441; EC 2.7.11.24]
MAPK11 (100963993): mitogen-activated protein kinase 11 isoform X2 [K04441; EC 2.7.11.24]
MAPK12 (100964304): mitogen-activated protein kinase 12 [K04441; EC 2.7.11.24]
MTOR (100957753): serine/threonine-protein kinase mTOR [K07203; EC 2.7.11.1]
105886818: LOW QUALITY PROTEIN: interferon regulatory factor 4-like [K09445]
IRF4 (100951716): interferon regulatory factor 4 isoform X2 [K09445]
TGFB1 (100949640): transforming growth factor beta-1 isoform X2 [K13375]
TGFBR1 (100953115): TGF-beta receptor type-1 isoform X1 [K04674; EC 2.7.11.30]
TGFBR2 (100960821): TGF-beta receptor type-2 isoform X2 [K04388; EC 2.7.11.30]
SMAD2 (100960336): mothers against decapentaplegic homolog 2 [K04500]
SMAD3 (100962223): mothers against decapentaplegic homolog 3 [K23605]
SMAD4 (100955502): mothers against decapentaplegic homolog 4 [K04501]
IL21 (100953479): interleukin-21 [K05434]
IL21R (100956406): interleukin-21 receptor [K05075]
IL2RG (100961176): cytokine receptor common subunit gamma [K05070]
JAK1 (100955095): tyrosine-protein kinase JAK1 [K11217; EC 2.7.10.2]
JAK3 (100954742): tyrosine-protein kinase JAK3 [K11218; EC 2.7.10.2]
IL6 (100949231): LOW QUALITY PROTEIN: interleukin-6 [K05405]
IL6R (100947685): interleukin-6 receptor subunit alpha [K05055]
IL6ST (100958958): interleukin-6 receptor subunit beta [K05060]
JAK2 (100948875): tyrosine-protein kinase JAK2 isoform X1 [K04447; EC 2.7.10.2]
IL23A (100943872): interleukin-23 subunit alpha [K05426]
IL23R (100965684): interleukin-23 receptor [K05065]
IL12RB1 (100962079): interleukin-12 receptor subunit beta-1 [K05063]
TYK2 (100962299): non-receptor tyrosine-protein kinase TYK2 [K11219; EC 2.7.10.2]
STAT3 (100958469): signal transducer and activator of transcription 3 isoform X1 [K04692]
RORC (100965452): nuclear receptor ROR-gamma isoform X2 [K08534]
RORA (100940576): nuclear receptor ROR-alpha [K08532]
HIF1A (100941157): hypoxia-inducible factor 1-alpha isoform X2 [K08268]
100954869: LOW QUALITY PROTEIN: heat shock protein HSP 90-alpha-like [K04079]
HSP90AB1 (100959852): heat shock protein HSP 90-beta [K04079]
AHR (100957513): aryl hydrocarbon receptor [K09093]
IL17A (100954700): interleukin-17A [K05489]
IL17F (100948092): interleukin-17F [K05494]
IL22 (100944653): interleukin-22 [K05445]
100960158: HLA class II histocompatibility antigen, DO alpha chain [K06752]
100961105: HLA class II histocompatibility antigen, DP beta 1 chain [K06752]
105886937: HLA class II histocompatibility antigen, DO beta chain [K06752]
100940711: HLA class II histocompatibility antigen, DP alpha 1 chain [K06752]
100957117: HLA class II histocompatibility antigen, DRB1-1 beta chain isoform X1 [K06752]
100957422: HLA class II histocompatibility antigen, DR alpha chain [K06752]
100957736: SLA class II histocompatibility antigen, DQ haplotype D alpha chain-like [K06752]
100959019: HLA class II histocompatibility antigen, DM beta chain [K06752]
100959331: HLA class II histocompatibility antigen, DM alpha chain isoform X1 [K06752]
100966668: HLA class II histocompatibility antigen, DQ beta 1 chain-like isoform X1 [K06752]
100956803: HLA class II histocompatibility antigen, DRB1-4 beta chain-like [K06752]
CD4 (100953378): T-cell surface glycoprotein CD4 [K06454]
LCK (100964949): tyrosine-protein kinase Lck [K05856; EC 2.7.10.2]
CD3E (100966596): T-cell surface glycoprotein CD3 epsilon chain [K06451]
CD247 (100953225): T-cell surface glycoprotein CD3 zeta chain [K06453]
CD3D (100966280): T-cell surface glycoprotein CD3 delta chain [K06450]
100944134: tyrosine-protein kinase ZAP-70 [K07360; EC 2.7.10.2]
LAT (100957036): linker for activation of T-cells family member 1 [K07362]
PLCG1 (100948398): 1-phosphatidylinositol 4,5-bisphosphate phosphodiesterase gamma-1 isoform X2 [K01116; EC 3.1.4.11]
PPP3CC (100961754): serine/threonine-protein phosphatase 2B catalytic subunit gamma isoform isoform X1 [K04348; EC 3.1.3.16]
PPP3CA (100961025): serine/threonine-protein phosphatase 2B catalytic subunit alpha isoform [K04348; EC 3.1.3.16]
PPP3CB (100945846): serine/threonine-protein phosphatase 2B catalytic subunit beta isoform isoform X2 [K04348; EC 3.1.3.16]
PPP3R2 (105886540): calcineurin subunit B type 2 [K06268]
PPP3R1 (105887331): calcineurin subunit B type 1 [K06268]
NFATC1 (100940498): nuclear factor of activated T-cells, cytoplasmic 1 isoform X1 [K04446]
NFATC2 (100955220): nuclear factor of activated T-cells, cytoplasmic 2 isoform X2 [K17332]
NFATC3 (100966615): nuclear factor of activated T-cells, cytoplasmic 3 [K17333]
PRKCQ (100963918): protein kinase C theta type isoform X2 [K18052; EC 2.7.11.13]
CHUK (100949554): inhibitor of nuclear factor kappa-B kinase subunit alpha isoform X1 [K04467; EC 2.7.11.10]
IKBKB (100946157): inhibitor of nuclear factor kappa-B kinase subunit beta [K07209; EC 2.7.11.10]
IKBKG (100958883): NF-kappa-B essential modulator isoform X1 [K07210]
NFKBIA (100947991): NF-kappa-B inhibitor alpha [K04734]
NFKBIB (100942572): NF-kappa-B inhibitor beta [K02581]
NFKBIE (100961213): LOW QUALITY PROTEIN: NF-kappa-B inhibitor epsilon [K05872]
NFKB1 (100951061): nuclear factor NF-kappa-B p105 subunit isoform X1 [K02580]
RELA (100957990): transcription factor p65 isoform X3 [K04735]
MAPK1 (100951533): mitogen-activated protein kinase 1 [K04371; EC 2.7.11.24]
MAPK3 (100957343): mitogen-activated protein kinase 3 [K04371; EC 2.7.11.24]
FOS (100953435): proto-oncogene c-Fos [K04379]
MAPK9 (100957169): mitogen-activated protein kinase 9 isoform X1 [K04440; EC 2.7.11.24]
MAPK8 (100967053): mitogen-activated protein kinase 8 isoform X1 [K04440; EC 2.7.11.24]
MAPK10 (100960275): mitogen-activated protein kinase 10 isoform X1 [K04440; EC 2.7.11.24]
JUN (100965098): transcription factor AP-1 [K04448]
IL4 (100946038): interleukin-4 isoform X1 [K05430]
IL4R (100949360): interleukin-4 receptor subunit alpha [K05071]
STAT6 (100949888): signal transducer and activator of transcription 6 isoform X1 [K11225]
GATA3 (100961930): trans-acting T-cell-specific transcription factor GATA-3 isoform X1 [K17895]
RUNX1 (100940749): runt-related transcription factor 1 [K08367]
IL27 (100958612): interleukin-27 subunit alpha [K22629]
EBI3 (100952403): interleukin-27 subunit beta [K24476]
IL27RA (100950238): interleukin-27 receptor subunit alpha [K19598]
IFNG (100945607): interferon gamma [K04687]
IFNGR1 (100960904): interferon gamma receptor 1 isoform X1 [K05132]
IFNGR2 (100957974): interferon gamma receptor 2 isoform X1 [K05133]
STAT1 (100956762): signal transducer and activator of transcription 1-alpha/beta [K11220]
TBX21 (100964222): T-box transcription factor TBX21 [K10166]
IL2 (100942002): interleukin-2 [K05429]
IL2RA (100967179): interleukin-2 receptor subunit alpha [K05068]
IL2RB (100957798): interleukin-2 receptor subunit beta [K05069]
STAT5A (100958999): signal transducer and activator of transcription 5A [K11223]
100955743: signal transducer and activator of transcription 5B [K11224]
FOXP3 (100963348): forkhead box protein P3 isoform X2 [K10163]
RARA (100948279): retinoic acid receptor alpha isoform X2 [K08527]
RXRA (100962073): retinoic acid receptor RXR-alpha isoform X1 [K08524]
RXRB (100962161): retinoic acid receptor RXR-beta isoform X2 [K08525]
RXRG (100941535): retinoic acid receptor RXR-gamma isoform X1 [K08526]

Compounds on the reference map, across all species
Calcium cation; Diacylglycerol; Retinoate; D-myo-Inositol 1,4,5-trisphosphate

Name of this pathway: Th17 cell differentiation - Otolemur garnettii (small-eared galago)
KEGG pathway oga04659
Class: Organismal Systems > Immune system

Interleukin (IL)-17-producing helper T (Th17) cells serve as a subset of CD4+ T cells involved in epithelial cell- and neutrophil mediated immune responses against extracellular microbes and in the pathogenesis of autoimmune diseases. In vivo, Th17 differentiation requires antigen presentation and co-stimulation, and activation of antigen presenting-cells (APCs) to produce TGF-beta, IL-6, IL-1, IL-23 and IL-21. This initial activation results in the activation and up-regulation of STAT3, ROR(gamma)t and other transcriptional factors in CD4+ T cells, which bind to the promoter regions of the IL-17, IL-21 and IL-22 genes and induce IL-17, IL-21 and IL-22. In contrast, the differentiation of Th17 cells and their IL-17 expression are negatively regulated by IL-2, Th2 cytokine IL-4, IL-27 and Th1 cytokine IFN-gamma through STAT5, STAT6 and STAT1 activation, respectively. Retinoid acid and the combination of IL-2 and TGF-beta upregulate Foxp3, which also downregulates cytokines like IL-17 and IL-21. The inhibition of Th17 differentiation may serve as a protective strategy to 'fine-tune' the expression IL-17 so it does not cause excessive inflammation. Thus, balanced differentiation of Th cells is crucial for immunity and host protection.

Related pathways
MAPK signaling pathway; Calcium signaling pathway; NF-kappa B signaling pathway; HIF-1 signaling pathway; TGF-beta signaling pathway; Cell adhesion molecules; Toll-like receptor signaling pathway; JAK-STAT signaling pathway; T cell receptor signaling pathway; Inflammatory bowel disease; Rheumatoid arthritis
